Aromatic amino acid biosynthesis in Weeksella virosa DSM 16922

Genome GCF_000189415.1 (Bacteroidota); 15 of 23 orthologous groups present.

- AroGA, 3-deoxy-D-arabino-heptulosonate 7-phosphate (DAHP) synthase (COG2876; EC 2.5.1.54): WEEVI_RS06785 (WP_013598411.1, 358 aa)
  D-erythrose 4-phosphate + phosphoenolpyruvate + H2O = 7-phospho-2-dehydro-3-deoxy-D-arabino-heptonate + phosphate
- AroB, 3-dehydroquinate synthetase (COG0337; EC 4.2.3.4): WEEVI_RS02145 (WP_013597532.1, 350 aa)
  7-phospho-2-dehydro-3-deoxy-D-arabino-heptonate = 3-dehydroquinate + phosphate
- AroQ, 3-dehydroquinate dehydratase (COG0757; EC 4.2.1.10): WEEVI_RS03530 (WP_013597801.1, 140 aa)
  3-dehydroquinate = 3-dehydroshikimate + H2O
- AroE, Shikimate 5-dehydrogenase (COG0169; EC 1.1.1.25): WEEVI_RS01000 (WP_013597316.1, 242 aa)
  shikimate + NADP(+) = 3-dehydroshikimate + NADPH + H(+)
- AroK, Shikimate kinase (COG0703; EC 2.7.1.71): WEEVI_RS08825 (WP_041942145.1, 176 aa)
  shikimate + ATP = 3-phosphoshikimate + ADP + H(+)
- AroA, 5-enolpyruvylshikimate-3-phosphate synthase (COG0128; EC 2.5.1.19): WEEVI_RS06760 (WP_013598406.1, 414 aa)
  3-phosphoshikimate + phosphoenolpyruvate = 5-O-(1-carboxyvinyl)-3-phosphoshikimate + phosphate
- AroC, Chorismate synthase (COG0082; EC 4.2.3.5): WEEVI_RS09225 (WP_013598870.1, 354 aa)
  5-O-(1-carboxyvinyl)-3-phosphoshikimate = chorismate + phosphate
- PheA, Chorismate mutase (COG1605; EC 5.4.99.5): WEEVI_RS06785 (WP_013598411.1, 358 aa)
  chorismate = prephenate
- TrpE, Anthranilate/para-aminobenzoate synthases component I (COG0147): WEEVI_RS04765 (WP_013598029.1, 467 aa), WEEVI_RS05810 (WP_013598228.1, 316 aa)
- PabA, Anthranilate/para-aminobenzoate synthase component II (glutamine amidotransferase) (COG0512): WEEVI_RS04770 (WP_013598030.1, 189 aa)
- TrpD, Anthranilate phosphoribosyltransferase glycosyltransferase domain (COG0547; EC 2.4.2.18): WEEVI_RS04775 (WP_013598031.1, 329 aa)
  N-(5-phospho-beta-D-ribosyl)anthranilate + diphosphate = 5-phospho-alpha-D-ribose 1-diphosphate + anthranilate
- TrpF, Phosphoribosylanthranilate isomerase (COG0135; EC 5.3.1.24): WEEVI_RS04785 (WP_013598033.1, 211 aa)
  N-(5-phospho-beta-D-ribosyl)anthranilate = 1-(2-carboxyphenylamino)-1-deoxy-D-ribulose 5-phosphate
- TrpC, Indole-3-glycerol phosphate synthase (COG0134; EC 4.1.1.48): WEEVI_RS04780 (WP_013598032.1, 264 aa)
  1-(2-carboxyphenylamino)-1-deoxy-D-ribulose 5-phosphate + H(+) = (1S,2R)-1-C-(indol-3-yl)glycerol 3-phosphate + CO2 + H2O
- TrpA, Tryptophan synthase alpha chain (COG0159; EC 4.2.1.20): WEEVI_RS05635 (WP_013598192.1, 257 aa)
  (1S,2R)-1-C-(indol-3-yl)glycerol 3-phosphate + L-serine = D-glyceraldehyde 3-phosphate + L-tryptophan + H2O
- TrpB, Tryptophan synthase beta chain (COG0133; EC 4.2.1.20): WEEVI_RS04790 (WP_013598034.1, 393 aa)
  (1S,2R)-1-C-(indol-3-yl)glycerol 3-phosphate + L-serine = D-glyceraldehyde 3-phosphate + L-tryptophan + H2O
Not found in this genome: AroG1 (COG0722), AroG2 (COG3200), AroD (COG0710), AroK2 (COG1685), AroH (COG4401), PheA2 (COG0077), TyrA (COG0287), TrpB2 (COG1350)
